Path2Models BMID000000140833: Fatty acid biosynthesis
Organism: Populus trichocarpa
53 reactions and 63 genes.
The model assigns no subsystems; reactions are grouped by the KEGG pathway of their KEGG reaction, so a group may be only a fragment of its pathway. Arrows are two-way because the pipeline did not curate directions.

- H2O + Hexadecenoyl-[acyl-carrier protein] ⇌ holo-[acyl-carrier protein] + palmitoleate in the intracellular. R08162 (EC 3.1.2.-, 3.1.2.14), encoded by POPTR_412325 or POPTR_762721 or POPTR_809202 or POPTR_831973 or POPTR_843849 or POPTR_846164 or POPTR_891260 or POPTR_901149.
- H(+) + caprate + holo-[acyl-carrier protein] ⇌ decanoyl-[acyl-carrier protein] + H2O in the intracellular. R08158 (EC 3.1.2.-, 3.1.2.14), encoded by POPTR_762721 or POPTR_809202 or POPTR_831973 or POPTR_843849 or POPTR_846164 or POPTR_891260 or POPTR_901149.
- CO(2) + 3-Oxododecanoyl-[acp] + holo-[acyl-carrier protein] ⇌ decanoyl-[acyl-carrier protein] + carboxyacetyl-[acyl-carrier protein] in the intracellular. Decanoyl-[acyl-carrier protein]:malonyl-[acyl-carrier-protein] C-acyltransferase (decarboxylating) (EC 2.3.1.179, 2.3.1.180, 2.3.1.41, 2.3.1.85, 2.3.1.86), encoded by POPTR_1066621 or POPTR_409184 or POPTR_568454 or POPTR_714495 or POPTR_739215 or POPTR_830876 or POPTR_910700.
- H(+) + NADH(2-) + trans-Dec-2-enoyl-[acp] ⇌ decanoyl-[acyl-carrier protein] + NAD(+) in the intracellular. Decanoyl-[acyl-carrier protein]:malonyl-CoA C-acyltransferase(decarboxylating, oxoacyl- and enoyl-reducing) (EC 1.3.1.9, 2.3.1.86), encoded by POPTR_555276 or POPTR_576267 or POPTR_639726.
- H(+) + trans-Dec-2-enoyl-[acp] + NADPH ⇌ decanoyl-[acyl-carrier protein] + NADP(+) in the intracellular. Decanoyl-[acyl-carrier protein]:malonyl-CoA C-acyltransferase(decarboxylating, oxoacyl- and enoyl-reducing and thioester-hydrolysing) (EC 1.3.1.10, 2.3.1.85), encoded by POPTR_555276 or POPTR_576267 or POPTR_639726.
- H(+) + 3-Oxostearoyl-[acp] + NADPH ⇌ 3-Hydroxyoctadecanoyl-[acp] + NADP(+) in the intracellular. R07763 (EC 1.1.1.100), encoded by POPTR_420605 or POPTR_571216 or POPTR_665443 or POPTR_726104 or POPTR_730005 or POPTR_821856.
- H2O + (2E)-Octadecenoyl-[acp] ⇌ 3-Hydroxyoctadecanoyl-[acp] in the intracellular. R07764 (EC 4.2.1.134), encoded by POPTR_553441 or POPTR_706239 or POPTR_719769.
- H(+) + 3-oxopalmitoyl-[acyl-carrier protein] + NADPH ⇌ (3R)-3-Hydroxypalmitoyl-[acyl-carrier protein] + NADP(+) in the intracellular. (3R)-3-Hydroxypalmitoyl-[acyl-carrier-protein]:NADP+ oxidoreductase (EC 1.1.1.100, 2.3.1.85, 2.3.1.86), encoded by POPTR_420605 or POPTR_571216 or POPTR_665443 or POPTR_726104 or POPTR_730005.
- H2O + trans-Hexadec-2-enoyl-[acp] ⇌ (3R)-3-Hydroxypalmitoyl-[acyl-carrier protein] in the intracellular. (3R)-3-Hydroxypalmitoyl-[acyl-carrier-protein] hydro-lyase (EC 2.3.1.85, 2.3.1.86, 4.2.1.59, 4.2.1.61), encoded by POPTR_553441.
- H(+) + 3-Oxotetradecanoyl-[acp] + NADPH ⇌ (3R)-3-Hydroxytetradecanoyl-[acyl-carrier protein] + NADP(+) in the intracellular. (3R)-3-Hydroxytetradecanoyl-[acyl-carrier-protein]:NADP+ oxidoreductase (EC 1.1.1.100, 2.3.1.85, 2.3.1.86), encoded by POPTR_420605 or POPTR_571216 or POPTR_665443 or POPTR_726104 or POPTR_730005.
- H2O + trans-Tetradec-2-enoyl-[acp] ⇌ (3R)-3-Hydroxytetradecanoyl-[acyl-carrier protein] in the intracellular. (3R)-3-Hydroxypalmitoyl-[acyl-carrier-protein] hydro-lyase (EC 2.3.1.85, 2.3.1.86, 4.2.1.59, 4.2.1.61), encoded by POPTR_553441.
- H(+) + 3-Oxododecanoyl-[acp] + NADPH ⇌ (R)-3-Hydroxydodecanoyl-[acp] + NADP(+) in the intracellular. (3R)-3-Hydroxydodecanoyl-[acyl-carrier-protein]:NADP+ oxidoreductase (EC 1.1.1.100, 2.3.1.85, 2.3.1.86), encoded by POPTR_420605 or POPTR_571216 or POPTR_665443 or POPTR_726104 or POPTR_730005.
- H2O + trans-Dodec-2-enoyl-[acp] ⇌ (R)-3-Hydroxydodecanoyl-[acp] in the intracellular. (3R)-3-Hydroxybutanoyl-[acyl-carrier-protein] hydro-lyase (EC 2.3.1.85, 2.3.1.86, 4.2.1.58, 4.2.1.59, 4.2.1.60, 4.2.1.61), encoded by POPTR_553441.
- H(+) + 3-Oxodecanoyl-[acp] + NADPH ⇌ (3R)-3-Hydroxydecanoyl-[acyl-carrier protein] + NADP(+) in the intracellular. (3R)-3-Hydroxydecanoyl-[acyl-carrier-protein]:NADP+ oxidoreductase (EC 1.1.1.100, 2.3.1.85, 2.3.1.86), encoded by POPTR_420605 or POPTR_571216 or POPTR_665443 or POPTR_726104 or POPTR_730005.
- H2O + trans-Dec-2-enoyl-[acp] ⇌ (3R)-3-Hydroxydecanoyl-[acyl-carrier protein] in the intracellular. (3R)-3-Hydroxybutanoyl-[acyl-carrier-protein] hydro-lyase (EC 2.3.1.85, 2.3.1.86, 4.2.1.58, 4.2.1.59, 4.2.1.60, 4.2.1.61), encoded by POPTR_553441.
- H(+) + 3-Oxooctanoyl-[acp] + NADPH ⇌ (3R)-3-Hydroxyoctanoyl-[acyl-carrier protein] + NADP(+) in the intracellular. (3R)-3-Hydroxyoctanoyl-[acyl-carrier-protein]:NADP+ oxidoreductase (EC 1.1.1.100, 2.3.1.85, 2.3.1.86), encoded by POPTR_420605 or POPTR_571216 or POPTR_665443 or POPTR_726104 or POPTR_730005.
- H2O + trans-Oct-2-enoyl-[acp] ⇌ (3R)-3-Hydroxyoctanoyl-[acyl-carrier protein] in the intracellular. (3R)-3-Hydroxybutanoyl-[acyl-carrier-protein] hydro-lyase (EC 2.3.1.85, 2.3.1.86, 4.2.1.58, 4.2.1.59, 4.2.1.61), encoded by POPTR_553441.
- H(+) + 3-Oxohexanoyl-[acp] + NADPH ⇌ (R)-3-Hydroxyhexanoyl-[acp] + NADP(+) in the intracellular. (3R)-3-Hydroxyhexanoyl-[acyl-carrier-protein]:NADP+ oxidoreductase (EC 1.1.1.100, 2.3.1.85, 2.3.1.86), encoded by POPTR_420605 or POPTR_571216 or POPTR_665443 or POPTR_726104 or POPTR_730005.
- H2O + trans-Hex-2-enoyl-[acp] ⇌ (R)-3-Hydroxyhexanoyl-[acp] in the intracellular. (3R)-3-Hydroxybutanoyl-[acyl-carrier-protein] hydro-lyase (EC 2.3.1.85, 2.3.1.86, 4.2.1.58, 4.2.1.59), encoded by POPTR_553441.
- H(+) + acetoacetyl-[acyl-carrier protein] + NADPH ⇌ NADP(+) + (3R)-3-Hydroxybutanoyl-[acyl-carrier protein] in the intracellular. (3R)-3-Hydroxybutanoyl-[acyl-carrier protein]:NADP+ oxidoreductase (EC 1.1.1.100, 2.3.1.85, 2.3.1.86), encoded by POPTR_420605 or POPTR_571216 or POPTR_665443 or POPTR_726104 or POPTR_730005.
- H2O + But-2-enoyl-[acyl-carrier protein] ⇌ (3R)-3-Hydroxybutanoyl-[acyl-carrier protein] in the intracellular. (3R)-3-Hydroxybutanoyl-[acyl-carrier-protein] hydro-lyase (EC 4.2.1.58, 4.2.1.59), encoded by POPTR_553441.
- H(+) + trans-Hexadec-2-enoyl-[acp] + NADPH ⇌ NADP(+) + palmitoyl-[acyl-carrier protein] in the intracellular. Hexadecanoyl-[acyl-carrier protein:malonyl-CoA C-acyltransferase(decarboxylating, oxoacyl- and enoyl-reducing and thioester-hydrolysing) (EC 1.3.1.10, 2.3.1.85), encoded by POPTR_555276 or POPTR_576267 or POPTR_639726.
- CO(2) + 3-Oxostearoyl-[acp] + holo-[acyl-carrier protein] ⇌ carboxyacetyl-[acyl-carrier protein] + palmitoyl-[acyl-carrier protein] in the intracellular. R07762 (EC 2.3.1.179, 2.3.1.199, 2.3.1.41), encoded by POPTR_1066621 or POPTR_409184 or POPTR_568454 or POPTR_714495 or POPTR_739215 or POPTR_830876 or POPTR_910700.
- 2 H2O + an oxidized electron acceptor + Hexadecenoyl-[acyl-carrier protein] ⇌ AH2 + dioxygen + palmitoyl-[acyl-carrier protein] in the intracellular. R08161 (EC 1.14.19.2), encoded by POPTR_582749 or POPTR_770126 or POPTR_770129 or POPTR_775515 or POPTR_803352 or POPTR_862463.
- Oleoyl-[acyl-carrier protein] + 2 H2O + an oxidized electron acceptor ⇌ Octadecanoyl-[acyl-carrier protein] + AH2 + dioxygen in the intracellular. Acyl-[acyl-carrier-protein],hydrogen-donor:oxygen oxidoreductase (EC 1.14.19.2), encoded by POPTR_582749 or POPTR_770126 or POPTR_770129 or POPTR_775515 or POPTR_803352 or POPTR_862463 or POPTR_1094798.
- H(+) + NADH(2-) + (2E)-Octadecenoyl-[acp] ⇌ Octadecanoyl-[acyl-carrier protein] + NAD(+) in the intracellular. R07765 (EC 1.3.1.93), encoded by POPTR_555276 or POPTR_576267 or POPTR_639726 or POPTR_720621 or POPTR_822481.
- stearate + holo-[acyl-carrier protein] ⇌ Octadecanoyl-[acyl-carrier protein] + H2O in the intracellular. R08163 (EC 3.1.2.14), encoded by POPTR_412325 or POPTR_762721 or POPTR_809202 or POPTR_831973 or POPTR_843849 or POPTR_846164 or POPTR_891260 or POPTR_901149.
- H(+) + NADH(2-) + trans-Hexadec-2-enoyl-[acp] ⇌ NAD(+) + palmitoyl-[acyl-carrier protein] in the intracellular. Hexadecanoyl-[acyl-carrier protein]:malonyl-CoA C-acyltransferase(decarboxylating, oxoacyl- and enoyl-reducing) (EC 1.3.1.9, 2.3.1.86), encoded by POPTR_555276 or POPTR_576267 or POPTR_639726.
- H2O + palmitoyl-[acyl-carrier protein] ⇌ H(+) + palmitate + holo-[acyl-carrier protein] in the intracellular. Oleoyl-[acyl-carrier protein] hydrolase (EC 2.3.1.85, 3.1.2.14), encoded by POPTR_762721 or POPTR_809202 or POPTR_831973 or POPTR_843849 or POPTR_846164 or POPTR_891260 or POPTR_901149.
- H2O + octanoyl-[acyl-carrier protein] ⇌ H(+) + octanoate + holo-[acyl-carrier protein] in the intracellular. R08157 (EC 3.1.2.-, 3.1.2.14), encoded by POPTR_762721 or POPTR_809202 or POPTR_831973 or POPTR_843849 or POPTR_846164 or POPTR_891260 or POPTR_901149.
- oleate + holo-[acyl-carrier protein] ⇌ Oleoyl-[acyl-carrier protein] + H2O in the intracellular. Oleoyl-[acyl-carrier-protein] hydrolase (EC 3.1.2.14), encoded by POPTR_412325 or POPTR_762721 or POPTR_809202 or POPTR_831973 or POPTR_843849 or POPTR_846164 or POPTR_891260 or POPTR_901149.
- H2O + a dodecanoyl-[acp] ⇌ H(+) + laurate + holo-[acyl-carrier protein] in the intracellular. Dodecanoyl-[acyl-carrier-protein] hydrolase (EC 3.1.2.14, 3.1.2.21), encoded by POPTR_762721 or POPTR_809202 or POPTR_831973 or POPTR_843849 or POPTR_846164 or POPTR_891260 or POPTR_901149.
- H2O + myristoyl-[acyl-carrier protein] ⇌ H(+) + myristate + holo-[acyl-carrier protein] in the intracellular. R08159 (EC 3.1.2.14), encoded by POPTR_762721 or POPTR_809202 or POPTR_831973 or POPTR_843849 or POPTR_846164 or POPTR_891260 or POPTR_901149.
- CoA + acetyl-[acyl-carrier protein] ⇌ acetyl-CoA(4-) + holo-[acyl-carrier protein] in the intracellular. acetyl-CoA:[acyl-carrier-protein] S-acetyltransferase (EC 2.3.1.179, 2.3.1.180, 2.3.1.38, 2.3.1.41, 2.3.1.85, 2.3.1.86), encoded by POPTR_854544.
- acetyl-[acyl-carrier protein] + carboxyacetyl-[acyl-carrier protein] ⇌ acetoacetyl-[acyl-carrier protein] + CO(2) + holo-[acyl-carrier protein] in the intracellular. Acyl-[acyl-carrier-protein]:malonyl-[acyl-carrier-protein] C-acyltransferase (decarboxylating) (EC 2.3.1.179, 2.3.1.180, 2.3.1.41, 2.3.1.85, 2.3.1.86), encoded by POPTR_854544 or POPTR_1066621 or POPTR_409184 or POPTR_568454 or POPTR_714495 or POPTR_739215 or POPTR_830876 or POPTR_910700.
- CO(2) + 3-oxopalmitoyl-[acyl-carrier protein] + holo-[acyl-carrier protein] ⇌ carboxyacetyl-[acyl-carrier protein] + myristoyl-[acyl-carrier protein] in the intracellular. Tetradecanoyl-[acyl-carrier protein]:malonyl-[acyl-carrier-protein] C-acyltransferase (decarboxylating) (EC 2.3.1.179, 2.3.1.180, 2.3.1.41, 2.3.1.85, 2.3.1.86), encoded by POPTR_1066621 or POPTR_409184 or POPTR_568454 or POPTR_714495 or POPTR_739215 or POPTR_830876 or POPTR_910700.
- CO(2) + 3-Oxotetradecanoyl-[acp] + holo-[acyl-carrier protein] ⇌ carboxyacetyl-[acyl-carrier protein] + a dodecanoyl-[acp] in the intracellular. dodecanoyl-[acyl-carrier-protein]:malonyl-[acyl-carrier-protein] C-acyltransferase (decarboxylating) (EC 2.3.1.179, 2.3.1.180, 2.3.1.41, 2.3.1.85, 2.3.1.86), encoded by POPTR_1066621 or POPTR_409184 or POPTR_568454 or POPTR_714495 or POPTR_739215 or POPTR_830876 or POPTR_910700.
- H(+) + NADH(2-) + trans-Dodec-2-enoyl-[acp] ⇌ a dodecanoyl-[acp] + NAD(+) in the intracellular. Dodecanoyl-[acyl-carrier protein]:malonyl-CoA C-acyltransferase(decarboxylating, oxoacyl- and enoyl-reducing) (EC 1.3.1.9, 2.3.1.86), encoded by POPTR_555276 or POPTR_576267 or POPTR_639726.
- H(+) + trans-Dodec-2-enoyl-[acp] + NADPH ⇌ NADP(+) + a dodecanoyl-[acp] in the intracellular. Dodecanoyl-[acyl-carrier protein]: malonyl-CoA C-acyltransferase(decarboxylating, oxoacyl- and enoyl-reducing and thioester-hydrolysing) (EC 1.3.1.10, 2.3.1.85), encoded by POPTR_555276 or POPTR_576267 or POPTR_639726.
- H(+) + trans-Tetradec-2-enoyl-[acp] + NADPH ⇌ NADP(+) + myristoyl-[acyl-carrier protein] in the intracellular. Tetradecanoyl-[acyl-carrier protein]:malonyl-CoA C-acyltransferase(decarboxylating, oxoacyl- and enoyl-reducing and thioester-hydrolysing) (EC 1.3.1.10, 2.3.1.85), encoded by POPTR_555276 or POPTR_576267 or POPTR_639726.
- H(+) + NADH(2-) + trans-Tetradec-2-enoyl-[acp] ⇌ myristoyl-[acyl-carrier protein] + NAD(+) in the intracellular. Tetradecanoyl-[acyl-carrier protein]:malonyl-CoA C-acyltransferase(decarboxylating, oxoacyl- and enoyl-reducing) (EC 1.3.1.9, 2.3.1.86), encoded by POPTR_555276 or POPTR_576267 or POPTR_639726.
- H(+) + NADH(2-) + trans-Oct-2-enoyl-[acp] ⇌ NAD(+) + octanoyl-[acyl-carrier protein] in the intracellular. Octanoyl-[acyl-carrier protein]:malonyl-CoA C-acyltransferase(decarboxylating, oxoacyl- and enoyl-reducing) (EC 1.3.1.9, 2.3.1.86), encoded by POPTR_555276 or POPTR_576267 or POPTR_639726.
- H(+) + NADH(2-) + trans-Hex-2-enoyl-[acp] ⇌ Hexanoyl-[acp] + NAD(+) in the intracellular. Hexanoyl-[acyl-carrier protein]:malonyl-CoA C-acyltransferase(decarboxylating, oxoacyl- and enoyl-reducing) (EC 1.3.1.9, 2.3.1.86), encoded by POPTR_555276 or POPTR_576267 or POPTR_639726.
- CO(2) + 3-Oxooctanoyl-[acp] + holo-[acyl-carrier protein] ⇌ carboxyacetyl-[acyl-carrier protein] + Hexanoyl-[acp] in the intracellular. hexanoyl-[acyl-carrier protein]:malonyl-[acyl-carrier-protein] C-acyltransferase (decarboxylating) (EC 2.3.1.179, 2.3.1.180, 2.3.1.41, 2.3.1.85, 2.3.1.86), encoded by POPTR_1066621 or POPTR_409184 or POPTR_568454 or POPTR_714495 or POPTR_739215 or POPTR_830876 or POPTR_910700.
- H(+) + trans-Hex-2-enoyl-[acp] + NADPH ⇌ Hexanoyl-[acp] + NADP(+) in the intracellular. Hexanoyl-[acyl-carrier protein]:oxoacyl- and enoyl-reducing and thioester-hydrolysing) (EC 1.3.1.10, 2.3.1.85), encoded by POPTR_555276 or POPTR_576267 or POPTR_639726.
- H(+) + trans-Oct-2-enoyl-[acp] + NADPH ⇌ NADP(+) + octanoyl-[acyl-carrier protein] in the intracellular. Octanoyl-[acyl-carrier protein]:malonyl-CoA C-acyltransferase(decarboxylating, oxoacyl- and enoyl-reducing and thioester-hydrolysing) (EC 1.3.1.10, 2.3.1.85), encoded by POPTR_555276 or POPTR_576267 or POPTR_639726.
- H(+) + But-2-enoyl-[acyl-carrier protein] + NADPH ⇌ Butyryl-[acp] + NADP(+) in the intracellular. Butyryl-[acyl-carrier protein]:malonyl-CoA C-acyltransferase(decarboxylating, oxoacyl- and enoyl-reducing and thioester-hydrolysing) (EC 1.3.1.10), encoded by POPTR_555276 or POPTR_576267 or POPTR_639726.
- CO(2) + 3-Oxohexanoyl-[acp] + holo-[acyl-carrier protein] ⇌ carboxyacetyl-[acyl-carrier protein] + Butyryl-[acp] in the intracellular. butyryl-[acyl-carrier protein]:malonyl-[acyl-carrier-protein] C-acyltransferase (decarboxylating) (EC 2.3.1.179, 2.3.1.180, 2.3.1.41, 2.3.1.85, 2.3.1.86), encoded by POPTR_1066621 or POPTR_409184 or POPTR_568454 or POPTR_714495 or POPTR_739215 or POPTR_830876 or POPTR_910700.
- H(+) + NADH(2-) + But-2-enoyl-[acyl-carrier protein] ⇌ Butyryl-[acp] + NAD(+) in the intracellular. Butyryl-[acyl-carrier protein]:malonyl-CoA C-acyltransferase(decarboxylating, oxoacyl- and enoyl-reducing) (EC 1.3.1.9, 2.3.1.86), encoded by POPTR_555276 or POPTR_576267 or POPTR_639726.
- CO(2) + 3-Oxodecanoyl-[acp] + holo-[acyl-carrier protein] ⇌ carboxyacetyl-[acyl-carrier protein] + octanoyl-[acyl-carrier protein] in the intracellular. Octanoyl-[acyl-carrier protein]:malonyl-[acyl-carrier-protein] C-acyltransferase (decarboxylating) (EC 2.3.1.179, 2.3.1.180, 2.3.1.41, 2.3.1.85, 2.3.1.86), encoded by POPTR_1066621 or POPTR_409184 or POPTR_568454 or POPTR_714495 or POPTR_739215 or POPTR_830876 or POPTR_910700.
- CoA + carboxyacetyl-[acyl-carrier protein] ⇌ malonyl-CoA(5-) + holo-[acyl-carrier protein] in the intracellular. Malonyl-CoA:[acyl-carrier-protein] S-malonyltransferase (EC 2.3.1.0, 2.3.1.39, 2.3.1.85, 2.3.1.86), encoded by POPTR_821336.
- H(+) + malonyl-CoA(5-) + ADP + phosphate ⇌ acetyl-CoA(4-) + ATP + bicarbonate in the intracellular. Acetyl-CoA:carbon-dioxide ligase (ADP-forming) (EC 6.4.1.2), encoded by POPTR_1098219 or POPTR_556403 or POPTR_559146 or POPTR_560869 or POPTR_576915 or POPTR_665593 or POPTR_673504 or POPTR_736443 or POPTR_830215 or POPTR_831870 or accD [Poptr_cp032].
- diphosphate(3-) + AMP + palmitoyl-CoA ⇌ palmitate + CoA + ATP in the intracellular. Palmitate:CoA ligase (AMP-forming) (EC 6.2.1.12, 6.2.1.3), encoded by POPTR_209891 or POPTR_570831 or POPTR_643628 or POPTR_709180 or POPTR_817412 or POPTR_833082 or POPTR_834978 or POPTR_836871 or POPTR_847573 or POPTR_850795 or POPTR_884357 or POPTR_1073630 or POPTR_1109716 or POPTR_755068.

Genes: POPTR_412325, POPTR_762721, POPTR_809202, POPTR_831973, POPTR_843849, POPTR_846164, POPTR_891260, POPTR_901149, POPTR_582749, POPTR_770126, POPTR_770129, POPTR_775515, POPTR_803352, POPTR_862463, POPTR_1094798, POPTR_555276, POPTR_576267, POPTR_639726, POPTR_720621, POPTR_822481, POPTR_553441, POPTR_706239, POPTR_719769, POPTR_1066621, POPTR_409184, POPTR_568454, POPTR_714495, POPTR_739215, POPTR_830876, POPTR_910700, POPTR_420605, POPTR_571216, POPTR_665443, POPTR_726104, POPTR_730005, POPTR_821856, POPTR_854544, POPTR_821336, POPTR_209891, POPTR_570831, POPTR_643628, POPTR_709180, POPTR_817412, POPTR_833082, POPTR_834978, POPTR_836871, POPTR_847573, POPTR_850795, POPTR_884357, POPTR_1073630, POPTR_1109716, POPTR_755068, POPTR_1098219, POPTR_556403, POPTR_559146, POPTR_560869, POPTR_576915, POPTR_665593, POPTR_673504, POPTR_736443, POPTR_830215, POPTR_831870, accD